One subsystem of 8010 (GEMsforTrophicLevels), a genome-scale metabolic model of Esox lucius: 73 reactions and 110 genes.

reaction | equation | compartment | EC | gene rule | PMID
NADP-Retinol Dehydrogenase | NADP+ + retinol -> H+ + NADPH + retinal | endoplasmic reticulum | 1.1.1.300 | dhrs3a or ENSELUG00000007031 or LOC105016359 or rdh10b or dhrs9 or rdh12 or LOC106024880 or LOC106024889 | -
Retinal:NAD+ Oxidoreductase | H2O + NAD+ + retinal -> 2 H+ + NADH + retinoate | endoplasmic reticulum | 1.2.1.36 | LOC105014483 or aldh1a2 | -
HMR_6658 | H+ + NADPH + O2 + retinoate -> 18-hydroxy-all-trans-retinoate + H2O + NADP+ | endoplasmic reticulum | 1.14.14.1 | cyp19a1a or cyp1a or LOC105009625 or LOC105009626 or cyp4f3 or cyp2u1 or LOC105006562 or cyp1b1 or cyp19a1b | 12091498, 10823918
HMR_6660 | 9-cis-retinoate <-> retinoate | endoplasmic reticulum | - | - | 9647871
HMR_6662 | 13-cis-retinoate <-> retinoate | endoplasmic reticulum | - | - | 9647871
HMR_6674 | 13-cis-retinal + H2O + NAD+ <-> 2 H+ + NADH + retinoate | endoplasmic reticulum | 1.2.1.36 | LOC105014483 or aldh1a2 | 10559215
HMR_6701 | H+ + NADPH + O2 + retinoate -> 4-hydroxy-all-trans-retinoate + H2O + NADP+ | endoplasmic reticulum | 1.14.-.- | cyp26a1 | -
HMR_6705 | 4-hydroxy-all-trans-retinoate + UDP-glucuronate -> H+ + rac-4-hydroxy-4-O-(beta-D-glucuronide)-all-trans-retinoate + UDP | endoplasmic reticulum | 2.4.1.17 | ENSELUG00000000522 or ugt5g2 or ENSELUG00000004376 or ENSELUG00000005505 or LOC105018372 or LOC105011170 or LOC105011164 or LOC105007829 or LOC105010391 or ENSELUG00000021227 or ENSELUG00000023037 or LOC105028406 or ENSELUG00000030271 or ENSELUG00000030443 or ENSELUG00000032479 or ENSELUG00000033055 or LOC105021794 | -
HMR_8713 | retinoate + UDP-glucuronate -> retinoyl-glucuronide + UDP | endoplasmic reticulum | 2.4.1.17 | ENSELUG00000000522 or ugt5g2 or ENSELUG00000004376 or ENSELUG00000005505 or LOC105018372 or LOC105011170 or LOC105011164 or LOC105007829 or LOC105010391 or ENSELUG00000023037 or LOC105028406 or ENSELUG00000030271 or ENSELUG00000030443 or ENSELUG00000032479 or ENSELUG00000033055 or LOC105021794 | -
HMR_6649 | H+ + NADPH + O2 + retinal -> 4-OH-retinal + H2O + NADP+ | endoplasmic reticulum | 1.14.14.1 | cyp1a | 9647871
HMR_6650 | retinal -> 9-cis-retinal | endoplasmic reticulum | - | LOC105018343 or rbp1.1 or LOC105021141 | 9647871
HMR_6652 | 9-cis-retinal + H2O + NAD+ <-> 9-cis-retinoate + 2 H+ + NADH | endoplasmic reticulum | 1.2.1.36 | LOC105014483 or aldh1a2 | 11007799, 11279029, 10559215
HMR_6667 | 9-cis-retinoate + UDP-glucuronate -> 9-cis-retinoyl-beta-D-glucuronide + UDP | endoplasmic reticulum | 2.4.1.17 | ENSELUG00000000522 or ugt5g2 or ENSELUG00000004376 or ENSELUG00000005505 or LOC105018372 or LOC105011170 or LOC105011164 or LOC105007829 or LOC105010391 or ENSELUG00000021227 or ENSELUG00000023037 or LOC105028406 or ENSELUG00000030271 or ENSELUG00000030443 or ENSELUG00000032479 or ENSELUG00000033055 or LOC105021794 | 8295481
HMR_6654 | 9-cis-retinal + H+ + NADPH + O2 -> 4-OH-9-cis-retinal + H2O + NADP+ | endoplasmic reticulum | 1.14.14.1 | cyp1a | 9647871
HMR_6656 | 4-OH-9-cis-retinal + H+ + NADPH + O2 -> 4-oxo-9-cis-retinal + 2 H2O + NADP+ | endoplasmic reticulum | 1.14.14.1 | cyp1a | -
HMR_6673 | 13-cis-retinal <-> retinal | endoplasmic reticulum | - | - | 9647871
Alcohol Dehydrogenase | NAD+ + retinol -> H+ + NADH + retinal | endoplasmic reticulum | 1.1.1.1, 1.1.1.105 | adhfe1 or LOC105023309 or rdh5 or sdr16c5a or sdr16c5b | -
HMR_6644 | 9-cis-retinal + H+ + NADH <-> 9-cis-retinol + NAD+ | cytosol | 1.1.1.105 | rlbp1b or zgc:101858 or rlbp1a or rbp3 or rdh5 or sdr16c5a or cbr1l or sdr16c5b or ENSELUG00000027001 | -
HMR_6653 | 9-cis-retinal + H+ + NADPH + O2 -> 4-OH-9-cis-retinal + H2O + NADP+ | cytosol | 1.14.14.1 | cyp1a | 9647871
HMR_6655 | 4-OH-9-cis-retinal + H+ + NADPH + O2 -> 4-oxo-9-cis-retinal + 2 H2O + NADP+ | cytosol | 1.14.14.1 | cyp1a | -
HMR_6663 | 9,13-cis-retinoate <-> 9-cis-retinoate | cytosol | 5.-.-.- | - | 9380738
HMR_6659 | 9-cis-retinoate <-> retinoate | cytosol | - | - | 9647871
HMR_6657 | H+ + NADPH + O2 + retinoate -> 18-hydroxy-all-trans-retinoate + H2O + NADP+ | cytosol | 1.14.14.1 | cyp19a1a or cyp1a or LOC105009625 or LOC105009626 or cyp4f3 or cyp2u1 or LOC105006562 or cyp1b1 or cyp19a1b | 12091498, 10823918
HMR_6700 | H+ + NADPH + O2 + retinoate -> 4-hydroxy-all-trans-retinoate + H2O + NADP+ | cytosol | 1.14.-.- | cyp26a1 | -
HMR_6704 | 4-hydroxy-all-trans-retinoate + UDP-glucuronate -> H+ + rac-4-hydroxy-4-O-(beta-D-glucuronide)-all-trans-retinoate + UDP | cytosol | 2.4.1.17 | ENSELUG00000000522 or ugt5g2 or ENSELUG00000004376 or ENSELUG00000005505 or LOC105018372 or LOC105011170 or LOC105011164 or LOC105007829 or LOC105010391 or ENSELUG00000021227 or ENSELUG00000023037 or LOC105028406 or ENSELUG00000030271 or ENSELUG00000030443 or ENSELUG00000032479 or ENSELUG00000033055 or LOC105021794 | -
HMR_8698 | 2 H+ + NADPH + retinoate <-> H2O + NADP+ + retinal | cytosol | - | - | -
HMR_6646 | H2O + NAD+ + retinal -> 2 H+ + NADH + retinoate | cytosol | 1.2.1.36 | LOC105014483 or aldh1a2 | -
HMR_8703 | O2 + 2 retinoate -> 2 4-oxo-13-cis-retinoate | cytosol | - | - | -
HMR_8704 | 13-cis-oxo-retinoate <-> 4-oxo-13-cis-retinoate | cytosol | - | - | -
HMR_8712 | ATP + CoA + retinoate -> AMP + PPi + retinoyl-CoA | cytosol | - | - | -
HMR_6648 | H+ + NADPH + O2 + retinal -> 4-OH-retinal + H2O + NADP+ | cytosol | 1.14.14.1 | cyp1a | 9647871
HMR_6651 | retinal -> 11-cis-retinal | cytosol | - | LOC105018343 or rbp1.1 or LOC105021141 | -
HMR_6638 | 11-cis-retinal + H+ + NADH <-> 11-cis-retinol + NAD+ | cytosol | 1.1.1.105 | rlbp1b or zgc:101858 or rlbp1a or rbp3 or rdh5 or sdr16c5a or cbr1l or sdr16c5b or ENSELUG00000027001 | -
HMR_6639 | 11-cis-retinol + PC-LD pool -> 1-lysolecithin pool + retinyl-ester | cytosol | 2.3.1.135, 2.3.1.75 | LOC105018343 or dgat1b or LOC105030634 or LOC105005790 or si:dkey-30k22.5 or rbp1.1 or LOC105021141 or dgat1a or dgat2 | -
HMR_6636 | H2O + retinyl-ester -> H+ + retinol + fatty acid pool | cytosol | 3.1.1.1, 3.1.1.3 | ENSELUG00000003142 or rbp4 or nlgn3b or LOC105027824 or dagla or aadac or lipib or ces3 or nlgn2b or LOC105010727 or lipeb or si:ch211-71n6.4 or daglb or ENSELUG00000021982 or lpl2a or lipea or LOC105020329 or nlgn2a or pnpla2 or lipg or LOC105027558 or ENSELUG00000028733 | -
HMR_6630 | NADP+ + retinol -> H+ + NADPH + retinal | cytosol | 1.1.1.300 | dhrs3a or ENSELUG00000007031 or LOC105016359 or rdh10b or dhrs9 or rdh12 or LOC106024880 or LOC106024889 | -
HMR 6672 | 13-cis-retinal <-> retinal | cytosol | - | - | 9647871
HMR_6690 | APE + H+ + H2O <-> PE-LD pool + retinal | cytosol | - | - | -
HMR_6691 | A2PE-H2 + H2O <-> APE + H+ + retinal | cytosol | - | - | -
HMR_8702 | 9-cis-retinal <-> retinal | cytosol | - | - | -
HMR_6631 | NAD+ + retinol -> H+ + NADH + retinal | cytosol | 1.1.1.1, 1.1.1.105 | adhfe1 or LOC105023309 or rdh5 or sdr16c5a or sdr16c5b | -
HMR_6634 | NADPH + O2 + retinol -> 4-oxoretinol + H+ + H2O + NADP+ | cytosol | 1.14.-.- | cyp26a1 | -
HMR_6635 | PC-LD pool + retinol -> 1-lysolecithin pool + retinyl-ester | cytosol | 2.3.1.135, 2.3.1.75 | LOC105018343 or dgat1b or LOC105030634 or LOC105005790 or si:dkey-30k22.5 or rbp1.1 or LOC105021141 or dgat1a or dgat2 | -
HMR_6637 | H2O + retinyl-ester -> 11-cis-retinol + H+ + fatty acid pool | cytosol | 3.1.1.64 | LOC105011682 or rpe65a | -
HMR_6671 | 11-cis-retinol + palmitoyl-CoA <-> 11-cis-retinyl-palmitate + CoA | cytosol | 2.3.1.75, 2.3.1.76, 2.3.1.135 | dgat1b or LOC105030634 or LOC105005790 or si:dkey-30k22.5 or dgat1a or dgat2 | -
HMR_8709 | 11-cis-retinal + H+ + NADPH <-> 11-cis-retinol + NADP+ | cytosol | 1.1.1.105 | rlbp1b or zgc:101858 or rlbp1a or rbp3 or rdh5 or sdr16c5a or cbr1l or sdr16c5b or ENSELUG00000027001 | -
HMR_8711 | 11-cis-retinol <-> retinol | cytosol | - | - | -
HMR_6640 | retinol -> anhydroretinol + H2O | cytosol | 4.2.1.- | scarf2 or ENSELUG00000014879 or LOC105027068 | 9581846
HMR_6643 | retinol -> 9-cis-retinol | cytosol | - | LOC105018343 or rbp1.1 or LOC105021141 | -
HMR_6645 | retinol -> 13-cis-retinol | cytosol | - | LOC105018343 or rbp1.1 or LOC105021141 | -
HMR_8710 | 13-cis-retinal + H+ + NADH <-> 13-cis-retinol + NAD+ | cytosol | 1.1.1.315 | rdh5 | -
HMR_6666 | 9-cis-retinoate + UDP-glucuronate -> 9-cis-retinoyl-beta-D-glucuronide + UDP | cytosol | 2.4.1.17 | ENSELUG00000000522 or ugt5g2 or ENSELUG00000004376 or ENSELUG00000005505 or LOC105018372 or LOC105011170 or LOC105011164 or LOC105007829 or LOC105010391 or ENSELUG00000021227 or ENSELUG00000023037 or LOC105028406 or ENSELUG00000030271 or ENSELUG00000030443 or ENSELUG00000032479 or ENSELUG00000033055 or LOC105021794 | 8295481
HMR_6668 | 4-oxo-9-cis-retinoate + UDP-glucuronate <-> 4-oxo-9-cis-retinoyl-beta-glucuronide + UDP | cytosol | 2.4.1.17 | ENSELUG00000000522 or ugt5g2 or ENSELUG00000004376 or ENSELUG00000005505 or LOC105018372 or LOC105011170 or LOC105011164 or LOC105007829 or LOC105010391 or ENSELUG00000021227 or ENSELUG00000023037 or LOC105028406 or ENSELUG00000030271 or ENSELUG00000030443 or ENSELUG00000032479 or ENSELUG00000033055 or LOC105021794 | 8295481
HMR_6669 | 4-oxo-9-cis-retinoate + UDP-glucuronate -> 4-oxo-9-cis-retinoyl-beta-glucuronide + UDP | endoplasmic reticulum | 2.4.1.17 | ENSELUG00000000522 or ugt5g2 or ENSELUG00000004376 or ENSELUG00000005505 or LOC105018372 or LOC105011170 or LOC105011164 or LOC105007829 or LOC105010391 or ENSELUG00000021227 or ENSELUG00000023037 or LOC105028406 or ENSELUG00000030271 or ENSELUG00000030443 or ENSELUG00000032479 or ENSELUG00000033055 or LOC105021794 | 8295481
HMR_6670 | 4-oxo-9-cis-retinoate + H+ + NADPH <-> 9-cis-4-oxo-13,14-dihydro-retinoate + NADP+ | cytosol | 1.1.1.- | zgc:101858 or zgc:113054 or dhrs4 or sdr42e2 or cbr4 or htatip2 or sdr42e1 or ENSELUG00000007031 or ENSELUG00000008617 or ENSELUG00000009388 or LOC105020762 or akr1a1a or LOC105027472 or zgc:101765 or LOC105026922 or LOC105026342 or zgc:56622 or rdh10b or LOC105023309 or zgc:65997 or zgc:110366 or ENSELUG00000017067 or hsd11b2 or hsd11b1la or sdr16c5a or hsd3b7 or cbr1l or sdr16c5b or mdh1b or wwox or bdh2 or hsd17b14 | 12117568
HMR_6675 | 13-cis-retinal + H2O + NAD+ <-> 13-cis-retinoate + 2 H+ + NADH | cytosol | 1.2.1.36 | LOC105014483 or aldh1a2 | 10559215, 11007799
HMR_6679 | 13-cis-retinoate + UDP-glucuronate -> 13-cis-retinoyl-glucuronide + UDP | cytosol | 2.4.1.17 | ENSELUG00000000522 or ugt5g2 or ENSELUG00000004376 or ENSELUG00000005505 or LOC105018372 or LOC105011170 or LOC105011164 or LOC105007829 or LOC105010391 or ENSELUG00000021227 or ENSELUG00000023037 or LOC105028406 or ENSELUG00000030271 or ENSELUG00000030443 or ENSELUG00000032479 or ENSELUG00000033055 or LOC105021794 | 10702251
HMR_8699 | 13-cis-retinal + H2O + NADP+ <-> 13-cis-retinoate + 2 H+ + NADPH | cytosol | - | - | -
HMR_8706 | 2 13-cis-retinoate + O2 -> 2 13-cis-oxo-retinoate | cytosol | - | - | -
HMR_6676 | 13-cis-retinal + H2O + NAD+ <-> 13-cis-retinoate + 2 H+ + NADH | endoplasmic reticulum | 1.2.1.36 | LOC105014483 or aldh1a2 | 10559215, 11007799
HMR_6680 | 13-cis-retinoate + UDP-glucuronate -> 13-cis-retinoyl-beta-D-glucuronide + UDP | endoplasmic reticulum | 2.4.1.17 | ENSELUG00000000522 or ugt5g2 or ENSELUG00000004376 or ENSELUG00000005505 or LOC105018372 or LOC105011170 or LOC105011164 or LOC105007829 or LOC105010391 or ENSELUG00000021227 or ENSELUG00000023037 or LOC105028406 or ENSELUG00000030271 or ENSELUG00000030443 or ENSELUG00000032479 or ENSELUG00000033055 or LOC105021794 | 10702251
HMR_8717 | 13-cis-retinoate + UDP-glucuronate -> 13-cis-retinoyl-glucuronide + UDP | endoplasmic reticulum | 2.4.1.17 | ENSELUG00000000522 or ugt5g2 or ENSELUG00000004376 or ENSELUG00000005505 or LOC105018372 or LOC105011170 or LOC105011164 or LOC105007829 or LOC105010391 or ENSELUG00000023037 or LOC105028406 or ENSELUG00000030271 or ENSELUG00000030443 or ENSELUG00000032479 or ENSELUG00000033055 or LOC105021794 | -
HMR_6677 | 13-cis-retinal + H+ + NADPH + O2 -> 4-OH-13-cis-retinal + H2O + NADP+ | cytosol | 1.14.-.- | cyp26a1 | 9647871
HMR_6678 | 13-cis-retinal + H+ + NADPH + O2 -> 4-OH-13-cis-retinal + H2O + NADP+ | endoplasmic reticulum | 1.14.-.- | cyp26a1 | 9647871
HMR_6685 | 5,6-epoxy-13-cis-retinoate + UDP-glucuronate -> rac-5,6-epoxy-retinoyl-beta-D-glucuronide + UDP | cytosol | 2.4.1.17 | ENSELUG00000000522 or ugt5g2 or ENSELUG00000004376 or ENSELUG00000005505 or LOC105018372 or LOC105011170 or LOC105011164 or LOC105007829 or LOC105010391 or ENSELUG00000021227 or ENSELUG00000023037 or LOC105028406 or ENSELUG00000030271 or ENSELUG00000030443 or ENSELUG00000032479 or ENSELUG00000033055 or LOC105021794 | 10702251
HMR_6686 | 5,6-epoxy-13-cis-retinoate + UDP-glucuronate -> rac-5,6-epoxy-retinoyl-beta-D-glucuronide + UDP | endoplasmic reticulum | 2.4.1.17 | ENSELUG00000000522 or ugt5g2 or ENSELUG00000004376 or ENSELUG00000005505 or LOC105018372 or LOC105011170 or LOC105011164 or LOC105007829 or LOC105010391 or ENSELUG00000021227 or ENSELUG00000023037 or LOC105028406 or ENSELUG00000030271 or ENSELUG00000030443 or ENSELUG00000032479 or ENSELUG00000033055 or LOC105021794 | 10702251
HMR_6692 | A2PE-H2 + FAD <-> A2PE + FADH2 | cytosol | - | - | -
HMR_6693 | A2PE + H2O <-> H+ + N-retinylidene-N-retinylethanolamine + phosphatidate-LD-PE pool | cytosol | - | - | -
HMR_6694 | N-retinylidene-N-retinylethanolamine <-> iso-A2E(13-cis) | cytosol | - | - | 10852960, 11756445
HMR_6695 | N-retinylidene-N-retinylethanolamine <-> iso-A2E(11-cis) | cytosol | - | - | 11756445, 10852960
HMR_6697 | N-retinylidene-N-retinylethanolamine <-> iso-A2E(9-cis) | cytosol | - | - | 10852960, 11756445
HMR_6699 | N-retinylidene-N-retinylethanolamine <-> iso-A2E(9,13-di-cis) | cytosol | - | - | 11756445, 10852960
HMR_8697 | beta-carotene + O2 -> 2 retinal | cytosol | 3.1.6.14 | bco1 | -

Subsystem: Retinol metabolism